Riboflavin biosynthesis in Deinococcus gobiensis I-0

Class: Cofactor biosynthesis. Proteins placed by automatic annotation (unreviewed entries).

Sub-pathway: 2-hydroxy-3-oxobutyl phosphate from D-ribulose 5-phosphate
Step 1 of 1: 3,4-dihydroxy-2-butanone-4-phosphate synthase (EC 4.1.99.12); GTP cyclohydrolase II (EC 3.5.4.25). Genes: ribA (DGo_CA0163, H8GTE0)
  D-ribulose 5-phosphate = (2S)-2-hydroxy-3-oxobutyl phosphate + formate + H(+) [RHEA:18457]
  GTP + 4 H2O = 2,5-diamino-6-hydroxy-4-(5-phosphoribosylamino)-pyrimidine + formate + 2 phosphate + 3 H(+) [RHEA:23704]

Sub-pathway: 5-amino-6-(D-ribitylamino)uracil from GTP
Step 2 of 4: diaminohydroxyphosphoribosylaminopyrimidine deaminase (EC 3.5.4.26); 5-amino-6-(5-phosphoribosylamino)uracil reductase (EC 1.1.1.193). Genes: ribD (DGo_CA0161, H8GTD8)
  2,5-diamino-6-hydroxy-4-(5-phosphoribosylamino)-pyrimidine + H2O + H(+) = 5-amino-6-(5-phospho-D-ribosylamino)uracil + NH4(+) [RHEA:21868]
  5-amino-6-(5-phospho-D-ribitylamino)uracil + NADP(+) = 5-amino-6-(5-phospho-D-ribosylamino)uracil + NADPH + H(+) [RHEA:17845]

Sub-pathway: riboflavin from 2-hydroxy-3-oxobutyl phosphate and 5-amino-6-(D-ribitylamino)uracil
Step 1 of 2: 6,7-dimethyl-8-ribityllumazine synthase (EC 2.5.1.78). Genes: ribH (DGo_CA0164, H8GTE1)
  (2S)-2-hydroxy-3-oxobutyl phosphate + 5-amino-6-(D-ribitylamino)uracil = 6,7-dimethyl-8-(1-D-ribityl)lumazine + phosphate + 2 H2O + H(+) [RHEA:26152]
